Glycine biosynthesis in Actinophytocola oryzae

Class: Amino-acid biosynthesis. Proteins placed by automatic annotation (unreviewed entries).

Sub-pathway: glycine from L-serine
Step 1 of 1: glycine hydroxymethyltransferase (EC 2.1.2.1). Genes: glyA (CLV71_12278, A0A4R7UVC9), glyA (CLV71_104456, A0A4R7VXP8)
  (6R)-5,10-methylene-5,6,7,8-tetrahydrofolate + glycine + H2O = (6S)-5,6,7,8-tetrahydrofolate + L-serine [RHEA:15481]
